Valine, leucine and isoleucine biosynthesis in Methanobacterium lacus
Subsystem of KBase model GCF_000191585.1, a genome-scale metabolic model of Methanobacterium lacus. It holds 8 reactions and 9 genes.
The model file names no subsystems; reactions are grouped by the subsystem or pathway that their identifiers have in BiGG, VMH, KEGG or MetaCyc, so a group may be only a fragment of its pathway.

reaction | equation | compartment | EC | gene rule | PMID
acetyl-CoA:3-methyl-2-oxobutanoate C-acetyltransferase (thioester-hydrolysing, carboxymethyl-forming) | H2O + Acetyl-CoA + 3-Methyl-2-oxobutanoate -> CoA + H+ + 2-Isopropylmalate | cytosol | 2.3.3.13, 4.1.3.12 | METBO_RS00320 and METBO_RS11680 | -
2-Isopropylmalate hydro-lyase | 2-Isopropylmalate <-> H2O + 2-Isopropylmaleate | cytosol | 4.2.1.33 | (hacB and METBO_RS00855) or (hacA and hacA) or (hacA and hacA and hacB and METBO_RS00855) | -
3-Isopropylmalate hydro-lyase | 3-Isopropylmalate <-> H2O + 2-Isopropylmaleate | cytosol | 4.2.1.33 | (hacB and METBO_RS00855) or (hacA and hacA) or (hacA and hacA and hacB and METBO_RS00855) | -
(S)-2-Aceto-2-hydroxybutanoate:NADP+ oxidoreductase (isomerizing) | 2-Aceto-2-hydroxybutanoate <-> (R)-3-Hydroxy-3-methyl-2-oxopentanoate | cytosol | 1.1.1.86, 5.4.99.3 | ilvC | -
(R)-2,3-Dihydroxy-3-methylpentanoate:NADP+ oxidoreductase (isomerizing) | NADP + 2,3-Dihydroxy-3-methylvalerate <-> NADPH + H+ + (R)-3-Hydroxy-3-methyl-2-oxopentanoate | cytosol | 1.1.1.86 | ilvC | -
3-Isopropylmalate:NAD+ oxidoreductase | NAD + 3-Isopropylmalate <-> NADH + H+ + 2-isopropyl-3-oxosuccinate | cytosol | 1.1.1.85 | METBO_RS00860 and aksF | -
(R)-2,3-Dihydroxy-3-methylpentanoate hydro-lyase | 2,3-Dihydroxy-3-methylvalerate -> H2O + 3MOP | cytosol | 4.2.1.9 | ilvD | -
(R)-2,3-Dihydroxy-3-methylbutanoate:NADP+ oxidoreductase (isomerizing) | NADP + 2,3-Dihydroxy-isovalerate <-> NADPH + H+ + 2-Oxo-3-hydroxyisovalerate | cytosol | 1.1.1.86 | ilvC | -

Genes: METBO_RS00320, METBO_RS11680, ilvC, hacB, METBO_RS00855, hacA, METBO_RS00860, aksF, ilvD